Gut microbiome atlas model msp_0402: Aminoacyl-tRNA biosynthesis
Organism: unclassified Lachnoclostridium (metagenomic species pangenome msp_0402)
18 reactions.
The model file names no subsystems; reactions are grouped by the subsystem or pathway that their identifiers have in BiGG, VMH, KEGG or MetaCyc, so a group may be only a fragment of its pathway.

reaction | equation | compartment | EC | gene rule | PMID
L-Tyrosine:tRNA(Tyr) ligase (AMP-forming) | ATP + H+ + L-Tyrosine + tRNA(Tyr) -> PPi + AMP + L-Tyrosyl-tRNA(Tyr) | cytosol | 6.1.1.1 | - | -
L-Alanine:tRNA(Ala) ligase (AMP-forming) | ATP + L-Alanine + H+ + tRNA(Ala) -> PPi + AMP + L-Alanyl-tRNA | cytosol | 6.1.1.7 | - | -
L-Arginine:tRNA(Arg) ligase (AMP-forming) | ATP + L-Arginine + H+ + tRNA(Arg) -> PPi + AMP + L-Arginyl-tRNA | cytosol | 6.1.1.19 | - | -
L-Asparagine:tRNA(Asn) ligase (AMP-forming) | ATP + H+ + L-Asparagine + tRNA(Asn) -> PPi + AMP + Asn-tRNA(Asn) | cytosol | 6.1.1.22 | - | -
L-Cysteine:tRNA(Cys) ligase (AMP-forming) | ATP + H+ + L-Cysteine + tRNA(Cys) -> PPi + AMP + L-Cysteinyl-tRNA(Cys) | cytosol | 6.1.1.16 | - | -
L-Glutamine:tRNA(Gln) ligase (AMP-forming) | ATP + L-Glutamine + H+ + tRNA(Gln) -> PPi + AMP + Gln-tRNA(Gln) | cytosol | 6.1.1.18 | - | -
Glycine:tRNA(Gly) ligase (AMP-forming) | ATP + Glycine + H+ + tRNA(Gly) -> PPi + AMP + Glycyl-tRNA(Gly) | cytosol | 6.1.1.14 | - | -
L-Histidine:tRNA(His) ligase (AMP-forming) | ATP + H+ + L-Histidine + tRNA(His) -> PPi + AMP + L-Histidyl-tRNA(His) | cytosol | 6.1.1.21 | - | -
L-Isoleucine:tRNA(Ile) ligase (AMP-forming) | ATP + H+ + L-Isoleucine + tRNA(Ile) -> PPi + AMP + L-Isoleucyl-tRNA(Ile) | cytosol | 6.1.1.5 | - | -
L-Leucine:tRNA(Leu) ligase (AMP-forming) | ATP + H+ + L-Leucine + tRNA(Leu) -> PPi + AMP + L-Leucyl-tRNA | cytosol | 6.1.1.4 | - | -
L-Methionine:tRNAMet ligase (AMP-forming) | ATP + L-Methionine + H+ + tRNA(Met) -> PPi + AMP + L-Methionyl-tRNA | cytosol | 6.1.1.10 | - | -
L-Phenylalanine:tRNA(Ala) ligase (AMP-forming) | ATP + L-Phenylalanine + H+ + tRNA(Phe) -> PPi + AMP + L-Phenylalanyl-tRNA(Phe) | cytosol | 6.1.1.20 | - | -
L-Proline:tRNA(Pro) ligase (AMP-forming) | ATP + H+ + L-Proline + tRNA(Pro) -> PPi + AMP + L-Prolyl-tRNA(Pro) | cytosol | 6.1.1.15 | - | -
L-Serine:tRNA(Ser) ligase (AMP-forming) | ATP + L-Serine + tRNA(Ser) -> PPi + AMP + L-Seryl-tRNA(Ser) | cytosol | 6.1.1.11 | - | -
L-Threonine:tRNA(Thr) ligase (AMP-forming) | ATP + L-Threonine + tRNA(Thr) -> PPi + AMP + L-Threonyl-tRNA(Thr) | cytosol | 6.1.1.3 | - | -
L-Tryptophan -tRNA(Trp) ligase (AMP-forming) | ATP + L-Tryptophan + H+ + tRNA(Trp) -> PPi + AMP + L-Tryptophanyl-tRNA(Trp) | cytosol | 6.1.1.2 | - | -
L-Valine:tRNAVal ligase (AMP-forming) | ATP + H+ + L-Valine + tRNA(Val) -> PPi + AMP + L-Valyl-tRNA(Val) | cytosol | 6.1.1.9 | - | -
L-Aspartate:tRNA(Asp) ligase (AMP-forming) | ATP + L-Aspartate + H+ + tRNA(Asp) -> PPi + AMP + L-Aspartyl-tRNA(Asp) | cytosol | 6.1.1.12, 6.1.1.23 | - | -